A KEGG organism pathway
Organism: Spirosoma sp. KCTC 42546 (Prokaryotes > Bacteria > Bacteroidota > Spirosoma)
Genes are placed on KEGG's reference pathway by orthology. The organism may not use every step.
Only part of this genome's gene assignments is listed here.

[Genes]
* ligA (EXU85_13945): NAD-dependent DNA ligase LigA [K01972; EC 6.5.1.2]
* EXU85_34260: AAA family ATPase [K03657; EC 5.6.2.4]
* uvrB (EXU85_07390): excinuclease ABC subunit B [K03702]
* mfd (EXU85_34760): transcription-repair coupling factor [K03723; EC 5.6.2.4]

The pathway described above: Nucleotide excision repair - Spirosoma sp. KCTC 42546
KEGG pathway spik03420
Class: Genetic Information Processing > Replication and repair
